Organism: Novacetimonas cocois. Proteins placed by automatic annotation (unreviewed entries).

Sub-pathway: L-isoleucine from 2-oxobutanoate
Step 1 of 4: acetolactate synthase (EC 2.2.1.6). Genes: NJLHNGOC_11430 (A0A365YTB0), ilvB (NJLHNGOC_11425, A0A365YVD0)
  2 pyruvate + H(+) = (2S)-2-acetolactate + CO2 [RHEA:25249]
Step 2 of 4: ketol-acid reductoisomerase (NADP(+)) (EC 1.1.1.86); ketol-acid reductoisomerase [NAD(P)(+)] (EC 1.1.1.383). Genes: ilvC (NJLHNGOC_11435, A0A365YVK5)
  (2R)-2,3-dihydroxy-3-methylbutanoate + NADP(+) = (2S)-2-acetolactate + NADPH + H(+) [RHEA:22068]
  (2R,3R)-2,3-dihydroxy-3-methylpentanoate + NADP(+) = (S)-2-ethyl-2-hydroxy-3-oxobutanoate + NADPH + H(+) [RHEA:13493]
Step 3 of 4: dihydroxy-acid dehydratase (EC 4.2.1.9). Genes: ilvD (NJLHNGOC_05955, A0A365YXQ0)
  (2R,3R)-2,3-dihydroxy-3-methylpentanoate = (S)-3-methyl-2-oxopentanoate + H2O [RHEA:27694]
  (2R)-2,3-dihydroxy-3-methylbutanoate = 3-methyl-2-oxobutanoate + H2O [RHEA:24809]
Step 4 of 4: branched-chain-amino-acid transaminase (EC 2.6.1.42). Genes: NJLHNGOC_09935 (A0A365YUA5)
  L-leucine + 2-oxoglutarate = 4-methyl-2-oxopentanoate + L-glutamate [RHEA:18321]
  L-valine + 2-oxoglutarate = 3-methyl-2-oxobutanoate + L-glutamate [RHEA:24813]
  L-isoleucine + 2-oxoglutarate = (S)-3-methyl-2-oxopentanoate + L-glutamate [RHEA:24801]

Pathway: L-isoleucine biosynthesis (amino-acid biosynthesis) in Novacetimonas cocois.
